Gut microbiome atlas model msp_0966: Butanoate metabolism
Organism: unclassified Clostridiales 4 (metagenomic species pangenome msp_0966)
6 reactions.
The model file names no subsystems; reactions are grouped by the subsystem or pathway that their identifiers have in BiGG, VMH, KEGG or MetaCyc, so a group may be only a fragment of its pathway.

reaction | equation | compartment | EC | gene rule | PMID
butyraldehyde:NAD+ oxidoreductase (CoA-acetylating) | NAD + CoA + Butanal → NADH + H+ + Butyryl-CoA | cytosol | 1.2.1.10, 1.2.1.57 | - | -
4-Hydroxybutanoate:NAD+ oxidoreductase | NADH + H+ + 4-Oxobutanoate → NAD + 4-Hydroxybutanoate | cytosol | 1.1.1.61 | - | -
acetyl-CoA: 4-hydroxybutanoate CoA transferase | Acetyl-CoA + 4-Hydroxybutanoate ⇌ Acetate + 4-Hydroxybutyryl-CoA | cytosol | 2.8.3.- | - | -
4-hydroxybutyryl-CoA dehydratase | 4-Hydroxybutyryl-CoA ⇌ H2O + 3-Butenoyl-CoA | cytosol | 4.2.1.120 | - | -
Vinylacetyl-CoA delta3-delta2-isomerase | 3-Butenoyl-CoA ⇌ Crotonyl-CoA | cytosol | 5.3.3.3 | - | -
(S,S)-Butane-2,3-diol:NAD+ oxidoreductase | NADH + H+ + ACTN → NAD + (S,S)-2,3-Butanediol | cytosol | 1.1.1.76 | - | -